Pathway: beta-Alanine metabolism - Penicillium digitatum
KEGG pathway pdp00410
Organism: Penicillium digitatum (Eukaryotes > Fungi > Ascomycetes > Eurotiomycetes)
Projected from a reference pathway through KEGG orthologs, so not all of it need apply to this organism.
Class: Metabolism > Metabolism of other amino acids

Malonate semialdehyde pathway, propanoyl-CoA => acetyl-CoA (module M00013, complete in this genome):
Step 1: Propanoyl-CoA <=> Propenoyl-CoA. Propanoyl-CoA + Oxygen <=> Propenoyl-CoA + Hydrogen peroxide (R12356, EC 1.3.3.6). Catalysed by acyl-CoA oxidase: PDIP_47340.
Step 2: Propenoyl-CoA <=> 3-Hydroxypropionyl-CoA. 3-Hydroxypropionyl-CoA <=> Propenoyl-CoA + H2O (R03045, EC 4.2.1.17, 4.2.1.-). Catalysed by enoyl-CoA hydratase: PDIP_63720; multifunctional beta-oxidation protein: PDIP_15090.
Step 3: 3-Hydroxypropionyl-CoA <=> 3-Hydroxypropanoate. 3-Hydroxypropanoate + CoA <=> 3-Hydroxypropionyl-CoA + H2O (R03158, EC 3.1.2.4). Catalysed by 3-hydroxyisobutyryl-CoA hydrolase: PDIP_58690.
Step 4: 3-Hydroxypropanoate <=> 3-Oxopropanoate. 3-Hydroxypropanoate + NAD+ <=> 3-Oxopropanoate + NADH + H+ (R01608, EC 1.1.1.59). Catalysed by 3-hydroxyisobutyrate/3-hydroxypropionate dehydrogenase: PDIP_24820, PDIP_39320.
Step 5: 3-Oxopropanoate => Acetyl-CoA. 3-Oxopropanoate + CoA + NAD+ <=> Acetyl-CoA + CO2 + NADH + H+ (R00705, EC 1.2.1.18, 1.2.1.27). Catalysed by malonate-semialdehyde dehydrogenase (acetylating) / methylmalonate-semialdehyde dehydrogenase: PDIP_18310, PDIP_44670. Alternatively: 3-Oxopropanoate + CoA + NADP+ <=> Acetyl-CoA + CO2 + NADPH + H+ (R00706, EC 1.2.1.18). Catalysed by malonate-semialdehyde dehydrogenase (acetylating) / methylmalonate-semialdehyde dehydrogenase: PDIP_18310, PDIP_44670.

Further reactions:
beta-Alanine <=> 3-Oxopropanoate. beta-Alanine + 2-Oxoglutarate <=> 3-Oxopropanoate + L-Glutamate (R00908, EC 2.6.1.19). Catalysed by 4-aminobutyrate aminotransferase / (S)-3-amino-2-methylpropionate transaminase: PDIP_50470.
beta-Alanine => Pantothenate. ATP + (R)-Pantoate + beta-Alanine <=> AMP + Diphosphate + Pantothenate (R02473, EC 6.3.2.1). Catalysed by pantoate--beta-alanine ligase: PDIP_61020.
L-Aspartate => beta-Alanine. L-Aspartate <=> beta-Alanine + CO2 (R00489, EC 4.1.1.15). Catalysed by glutamate decarboxylase: PDIP_29950, PDIP_42340, PDIP_45990.
Spermine => Spermidine + 3-Aminopropanal. Spermine + Oxygen + H2O <=> Spermidine + 3-Aminopropanal + Hydrogen peroxide (R09076, EC 1.5.3.16, 1.5.3.17). Catalysed by polyamine oxidase: PDIP_73980; polyamine oxidase: PDIP_27570.
3-Aminopropanal => beta-Alanine. 3-Aminopropanal + NAD+ + H2O <=> beta-Alanine + NADH + H+ (R00904, EC 1.2.1.3). Catalysed by aldehyde dehydrogenase (NAD+): PDIP_11200, PDIP_13880, PDIP_65170, PDIP_73110, PDIP_73240, PDIP_74740, PDIP_83080.
Spermidine => 1,3-Diaminopropane + 4-Aminobutyraldehyde. Spermidine + Oxygen + H2O <=> 1,3-Diaminopropane + 4-Aminobutyraldehyde + Hydrogen peroxide (R01914, EC 1.5.3.14). Catalysed by polyamine oxidase: PDIP_73980.
4-Aminobutyraldehyde => 4-Aminobutanoate. 4-Aminobutyraldehyde + NAD+ + H2O <=> 4-Aminobutanoate + NADH + H+ (R02549, EC 1.2.1.3). Catalysed by aldehyde dehydrogenase (NAD+): PDIP_11200, PDIP_13880, PDIP_65170, PDIP_73110, PDIP_73240, PDIP_74740, PDIP_83080.
1,3-Diaminopropane => 3-Aminopropanal. 1,3-Diaminopropane + Oxygen + H2O <=> 3-Aminopropanal + Ammonia + Hydrogen peroxide (R03139, EC 1.4.3.21). Catalysed by primary-amine oxidase: PDIP_13870, PDIP_19340, PDIP_53010, PDIP_82510.
Spermidine => 3-Aminopropanal. Spermidine + Oxygen + H2O <=> Putrescine + 3-Aminopropanal + Hydrogen peroxide (R09077, EC 1.5.3.17). Catalysed by polyamine oxidase: PDIP_27570.

Modules complete in this genome:
Malonate semialdehyde pathway, propanoyl-CoA => acetyl-CoA (M00013)
